Organism: Digitaria exilis. Proteins placed by automatic annotation (unreviewed entries).

Sub-pathway: L-homoserine from L-aspartate
Step 1 of 3: aspartate kinase (EC 2.7.2.4). Genes: HU200_041112 (A0A835B8P4), HU200_030177 (A0A835BSH5), HU200_009533 (A0A835FJT1)
  L-aspartate + ATP = 4-phospho-L-aspartate + ADP [RHEA:23776]
Step 1 of 3: aspartate kinase (EC 2.7.2.4); homoserine dehydrogenase (EC 1.1.1.3). Genes: HU200_062215 (A0A835A792), HU200_047658 (A0A835AYU9), HU200_028919 (A0A835ES76), HU200_007897 (A0A835KQM5)
  L-aspartate + ATP = 4-phospho-L-aspartate + ADP [RHEA:23776]
  L-homoserine + NAD(+) = L-aspartate 4-semialdehyde + NADH + H(+) [RHEA:15757]
  L-homoserine + NADP(+) = L-aspartate 4-semialdehyde + NADPH + H(+) [RHEA:15761]
Step 2 of 3: aspartate-semialdehyde dehydrogenase (EC 1.2.1.11). Genes: HU200_066001 (A0A835A2U6), HU200_029563 (A0A835ERM4)
  L-aspartate 4-semialdehyde + phosphate + NADP(+) = 4-phospho-L-aspartate + NADPH + H(+) [RHEA:24284]
Step 3 of 3: homoserine dehydrogenase (EC 1.1.1.3). Genes: HU200_066576 (A0A835A1R1), HU200_049953 (A0A835AVF7), HU200_030457 (A0A835BSC5), HU200_030695 (A0A835BZU9), HU200_064580 (A0A835DW91), HU200_064584 (A0A835DYK5)
  L-homoserine + NADP(+) = L-aspartate 4-semialdehyde + NADPH + H(+) [RHEA:15761]

Sub-pathway: L-methionine from L-homocysteine (MetE route)
Step 1 of 1: 5-methyltetrahydropteroyltriglutamate--homocysteine S-methyltransferase (EC 2.1.1.14). Genes: HU200_058867 (A0A835E1R5), HU200_055752 (A0A835E6L4)
  5-methyltetrahydropteroyltri-L-glutamate + L-homocysteine = tetrahydropteroyltri-L-glutamate + L-methionine [RHEA:21196]

Pathway: L-methionine biosynthesis via de novo pathway (amino-acid biosynthesis) in Digitaria exilis.
